KBase model GCF_000754265.1: Histidine metabolism
Organism: Candidatus Palibaumannia cicadellinicola
10 reactions and 8 genes.
The model file names no subsystems; reactions are grouped by the subsystem or pathway that their identifiers have in BiGG, VMH, KEGG or MetaCyc, so a group may be only a fragment of its pathway.

1. 5-Amino-2-oxopentanoate:2-oxoglutarate aminotransferase (rxn02320_c0), EC 2.6.1.9
   2-Oxoglutarate + L-histidinol-phosphate ⇌ L-Glutamate + imidazole acetol-phosphate  (cytosol)
   Genes: IM45_RS02245
   KEGG R03243

2. 1-(5-phospho-D-ribosyl)-ATP:diphosphate phospho-alpha-D-ribosyl-transferase (rxn00789_c0), EC 2.4.2.17
   ATP + PRPP → PPi + H+ + Phosphoribosyl-ATP  (cytosol)
   Genes: IM45_RS02255
   KEGG R01071

3. Phosphoribosyl-ATP pyrophosphohydrolase (rxn02834_c0), EC 3.6.1.31
   H2O + Phosphoribosyl-ATP → PPi + 2 H+ + Phosphoribosyl-AMP  (cytosol)
   Genes: IM45_RS02220
   KEGG R04035

4. 1-(5-phospho-D-ribosyl)-AMP 1,6-hydrolase (rxn02835_c0), EC 3.5.4.19
   H2O + Phosphoribosyl-AMP ⇌ phosphoribosylformiminoaicar-phosphate  (cytosol)
   Genes: IM45_RS02220
   KEGG R04037

5. N-(5'-Phospho-D-ribosylformimino)-5-amino-1- (5''-phospho-D-ribosyl)-4-imidazolecarboxamide ketol-isomerase (rxn03175_c0), EC 5.3.1.16
   H+ + phosphoribosylformiminoaicar-phosphate ⇌ phosphoribulosylformimino-AICAR-phosphate  (cytosol)
   Genes: IM45_RS02230
   KEGG R04640

6. Imidazole-glycerol-3-phosphate synthase (rxn03135_c0), EC 2.4.2.-, 4.1.3.-, 4.3.2.10
   L-Glutamine + phosphoribulosylformimino-AICAR-phosphate → L-Glutamate + 2 H+ + D-erythro-imidazol-glycerol-phosphate + AICAR  (cytosol)
   Genes: IM45_RS02225 and IM45_RS02235
   KEGG R04558

7. D-erythro-1-(Imidazol-4-yl)glycerol 3-phosphate hydro-lyase (rxn02473_c0), EC 4.2.1.19
   D-erythro-imidazol-glycerol-phosphate → H2O + imidazole acetol-phosphate  (cytosol)
   Genes: IM45_RS02240
   KEGG R03457

8. L-Histidinol-phosphate phosphohydrolase (rxn02160_c0), EC 3.1.3.15
   H2O + L-histidinol-phosphate → Phosphate + L-Histidinol  (cytosol)
   Genes: IM45_RS02240
   KEGG R03013

9. L-Histidinol:NAD+ oxidoreductase (rxn02159_c0), EC 1.1.1.23
   NAD + L-Histidinol ⇌ NADH + H+ + L-Histidinal  (cytosol)
   Genes: IM45_RS02250
   KEGG R03012

10. L-Histidinal:NAD+ oxidoreductase (rxn00863_c0), EC 1.1.1.23
   H2O + NAD + L-Histidinal → NADH + 2 H+ + L-Histidine  (cytosol)
   Genes: IM45_RS02250
   KEGG R01163